A KEGG organism pathway
Organism: Ralstonia mannitolilytica (Prokaryotes > Bacteria > Betaproteobacteria > Ralstonia)
The steps and any description are KEGG's general ones. This genome's genes are matched to them by orthology.
Only part of this genome's gene assignments is listed here.

Reaction sequence 1 (genes listed for only part of it)
(1) L-Glutamate => 4-Aminobutanoate. Reaction R00261.
(2) 4-Aminobutanoate <=> Succinate semialdehyde. 4-Aminobutanoate + 2-Oxoglutarate <=> Succinate semialdehyde + L-Glutamate (R01648, EC 2.6.1.19). Catalysed by 4-aminobutyrate aminotransferase: TK49_03405.
(3) Succinate semialdehyde => Succinate. Succinate semialdehyde + NAD+ + H2O <=> Succinate + NADH + H+ (R00713, EC 1.2.1.16). Catalysed by succinate-semialdehyde dehydrogenase / glutarate-semialdehyde dehydrogenase: gabD (TK49_03410), gabD (TK49_08215), gabD (TK49_12840). Alternatively: Succinate semialdehyde + NADP+ + H2O <=> Succinate + NADPH + H+ (R00714, EC 1.2.1.16, 1.2.1.79). Catalysed by succinate-semialdehyde dehydrogenase / glutarate-semialdehyde dehydrogenase: gabD.

Further reactions
* L-Glutamate <=> Ammonia + 2-Oxoglutarate. L-Glutamate + NAD+ + H2O <=> 2-Oxoglutarate + Ammonia + NADH + H+ (R00243, EC 1.4.1.3). Catalysed by glutamate dehydrogenase (NAD(P)+): TK49_05475.
* L-Glutamate <=> Ammonia + 2-Oxoglutarate. L-Glutamate + NADP+ + H2O <=> 2-Oxoglutarate + Ammonia + NADPH + H+ (R00248, EC 1.4.1.13, 1.4.1.3). Catalysed by glutamate dehydrogenase (NAD(P)+): TK49_05475; glutamate synthase (NADPH) large chain: TK49_00465; glutamate synthase (NADPH) small chain: gltD (TK49_00460).
* L-Glutamine + 2-Oxoglutarate => L-Glutamate. 2 L-Glutamate + NADP+ <=> L-Glutamine + 2-Oxoglutarate + NADPH + H+ (R00114, EC 1.4.1.13). Catalysed by glutamate synthase (NADPH) large chain: TK49_00465; glutamate synthase (NADPH) small chain: gltD.
* L-Glutamine => Ammonia + L-Glutamate. L-Glutamine + H2O <=> L-Glutamate + Ammonia (R00256, EC 3.5.1.2, 6.3.5.5). Catalysed by glutaminase: TK49_21750; carbamoyl-phosphate synthase large subunit: carB (TK49_13165); carbamoyl-phosphate synthase small subunit: TK49_13175.
* L-Glutamine => Carbamoyl phosphate. 2 ATP + L-Glutamine + HCO3- + H2O <=> 2 ADP + Orthophosphate + L-Glutamate + Carbamoyl phosphate (R00575, EC 6.3.5.5). Catalysed by carbamoyl-phosphate synthase large subunit: carB; carbamoyl-phosphate synthase small subunit: TK49_13175.
* L-Glutamine => D-Glucosamine 6-phosphate. L-Glutamine + D-Fructose 6-phosphate <=> L-Glutamate + D-Glucosamine 6-phosphate (R00768, EC 2.6.1.16). Catalysed by glutamine---fructose-6-phosphate transaminase (isomerizing): TK49_03920.
* L-Glutamine => 5-Phosphoribosylamine. 5-Phosphoribosylamine + Diphosphate + L-Glutamate <=> L-Glutamine + 5-Phospho-alpha-D-ribose 1-diphosphate + H2O (R01072, EC 2.4.2.14). Catalysed by amidophosphoribosyltransferase: TK49_13520.
* (S)-1-Pyrroline-5-carboxylate <=> L-Glutamate. (S)-1-Pyrroline-5-carboxylate + NAD+ + 2 H2O <=> L-Glutamate + NADH + H+ (R00707, EC 1.2.1.88). Catalysed by RHH-type transcriptional regulator, proline utilization regulon repressor / proline dehydrogenase / delta 1-pyrroline-5-carboxylate dehydrogenase: putA (TK49_02300).
* (S)-1-Pyrroline-5-carboxylate <=> L-Glutamate. (S)-1-Pyrroline-5-carboxylate + NADP+ + 2 H2O <=> L-Glutamate + NADPH + H+ (R00708, EC 1.2.1.88). Catalysed by RHH-type transcriptional regulator, proline utilization regulon repressor / proline dehydrogenase / delta 1-pyrroline-5-carboxylate dehydrogenase: putA.
* L-Alanine <=> Pyruvate. L-Alanine + 2-Oxoglutarate <=> Pyruvate + L-Glutamate (R00258, EC 2.6.1.2). Catalysed by alanine-synthesizing transaminase: TK49_10780.
* L-Aspartate => Oxaloacetate. L-Aspartate + H2O + Oxygen <=> Oxaloacetate + Ammonia + Hydrogen peroxide (R00357, EC 1.4.3.16). Catalysed by L-aspartate oxidase: TK49_15530.
* L-Aspartate => L-Alanine. L-Aspartate <=> L-Alanine + CO2 (R00397, EC 4.1.1.12). Catalysed by aspartate 4-decarboxylase: TK49_17160.
* L-Asparagine => L-Aspartate. L-Asparagine + H2O <=> L-Aspartate + Ammonia (R00485, EC 3.5.1.1). Catalysed by L-asparaginase: TK49_10680; L-asparaginase / beta-aspartyl-peptidase: TK49_11030.
* L-Aspartate => N6-(1,2-Dicarboxyethyl)-AMP. GTP + IMP + L-Aspartate <=> GDP + Orthophosphate + N6-(1,2-Dicarboxyethyl)-AMP (R01135, EC 6.3.4.4). Catalysed by adenylosuccinate synthase: TK49_10240.
* N6-(1,2-Dicarboxyethyl)-AMP => Fumarate. N6-(1,2-Dicarboxyethyl)-AMP <=> Fumarate + AMP (R01083, EC 4.3.2.2). Catalysed by adenylosuccinate lyase: TK49_05965.
* L-Aspartate => N-Carbamoyl-L-aspartate. Carbamoyl phosphate + L-Aspartate <=> Orthophosphate + N-Carbamoyl-L-aspartate (R01397, EC 2.1.3.2). Catalysed by aspartate carbamoyltransferase catalytic subunit: pyrB (TK49_07445).
* L-Aspartate => N-(L-Arginino)succinate. ATP + L-Citrulline + L-Aspartate <=> AMP + Diphosphate + N-(L-Arginino)succinate (R01954, EC 6.3.4.5). Catalysed by argininosuccinate synthase: TK49_16005.
* N-(L-Arginino)succinate => Fumarate. N-(L-Arginino)succinate <=> Fumarate + L-Arginine (R01086, EC 4.3.2.1). Catalysed by argininosuccinate lyase: TK49_15105.

This pathway is Alanine, aspartate and glutamate metabolism - Ralstonia mannitolilytica.
KEGG pathway rmn00250
Class: Metabolism > Amino acid metabolism
